Urea degradation in Mesorhizobium helmanticense

Class: Nitrogen metabolism. Proteins placed by automatic annotation (unreviewed entries).

Sub-pathway: CO(2) and NH(3) from urea (urease route)
Step 1 of 1: urease (EC 3.5.1.5). Genes: ureA (C9427_09300, A0A2T4IYK6), ureC (C9427_09330, A0A2T4IYL1), ureB (C9427_09315, A0A2T4IYN3)
  urea + 2 H2O + H(+) = hydrogencarbonate + 2 NH4(+) [RHEA:20557]
